Organism: Mus musculus
Source: Rat Genome Database disease ontology annotations
Evidence codes: ISO sequence orthology

Genes annotated directly (2):
- Col3a1 (collagen, type III, alpha 1): ISO from ClinVar
- Flna (filamin, alpha): ISO from ClinVar PMID:25741868

Disease: Familial Thoracic Aortic Aneurysm 2
Identifier: DOID:9009005
Synonyms: AAT2; FAA2
Parent terms: is a thoracic aortic aneurysm
